Organism: Paeniglutamicibacter gangotriensis Lz1y. Proteins placed by automatic annotation (unreviewed entries).

Other members. Genes: lspA_2 (ADIAG_04054, M7MNV2), lspA_1 (ADIAG_02563, M7NHN6)

Pathway: lipoprotein biosynthesis (signal peptide cleavage) (protein modification) in Paeniglutamicibacter gangotriensis Lz1y.
